Pathway: Aminoacyl-tRNA biosynthesis - Paenarthrobacter sp. GOM3
KEGG pathway pago00970
Organism: Paenarthrobacter sp. GOM3 (Prokaryotes > Bacteria > Actinomycetota > Paenarthrobacter)
Derived from the reference map by orthology, which does not show that the pathway is active here.
Class: Genetic Information Processing > Translation

## Reactions
* L-Asparaginyl-tRNA(Asn) => L-Aspartyl-tRNA(Asn). L-Asparaginyl-tRNA(Asn) + L-Glutamate + Orthophosphate + ADP <=> L-Aspartyl-tRNA(Asn) + L-Glutamine + ATP + H2O (R04212, EC 6.3.5.6). Catalysed by aspartyl-tRNA(Asn)/glutamyl-tRNA(Gln) amidotransferase subunit A: gatA (IRJ34_06915); aspartyl-tRNA(Asn)/glutamyl-tRNA(Gln) amidotransferase subunit B: gatB (IRJ34_06920); aspartyl-tRNA(Asn)/glutamyl-tRNA(Gln) amidotransferase subunit C: gatC (IRJ34_06910).
* Glutaminyl-tRNA => L-Glutamyl-tRNA(Gln). Glutaminyl-tRNA + L-Glutamate + Orthophosphate + ADP <=> L-Glutamyl-tRNA(Gln) + L-Glutamine + ATP + H2O (R03905, EC 6.3.5.7). Catalysed by aspartyl-tRNA(Asn)/glutamyl-tRNA(Gln) amidotransferase subunit A: gatA; aspartyl-tRNA(Asn)/glutamyl-tRNA(Gln) amidotransferase subunit B: gatB; aspartyl-tRNA(Asn)/glutamyl-tRNA(Gln) amidotransferase subunit C: gatC.
* L-Glutamate => L-Glutamyl-tRNA(Glu). tRNA(Glu) + L-Glutamate + ATP <=> L-Glutamyl-tRNA(Glu) + Diphosphate + AMP (R05578, EC 6.1.1.17). Catalysed by glutamyl-tRNA synthetase: gltX (IRJ34_12530), gluQRS (IRJ34_18945).

## Other genes on the map
* IRJ34_00055: tRNA-Ala [K14218]
* IRJ34_11835: tRNA-Ala [K14218]
* IRJ34_11845: tRNA-Ala [K14218]
* IRJ34_14300: tRNA-Ala [K14218]
* IRJ34_03795: tRNA-Arg [K14219]
* IRJ34_04925: tRNA-Arg [K14219]
* IRJ34_12055: tRNA-Arg [K14219]
* IRJ34_13115: tRNA-Arg [K14219]
* IRJ34_07135: tRNA-Asn [K14220]
* IRJ34_01820: tRNA-Asp [K14221]
* IRJ34_01750: tRNA-Cys [K14222]
* IRJ34_09095: tRNA-Cys [K14222]
* IRJ34_06480: tRNA-Gln [K14223]
* IRJ34_12520: tRNA-Gln [K14223]
* IRJ34_01815: tRNA-Glu [K14224]
* IRJ34_12515: tRNA-Glu [K14224]
* IRJ34_09075: tRNA-Gly [K14225]
* IRJ34_09085: tRNA-Gly [K14225]
* IRJ34_09100: tRNA-Gly [K14225]
* IRJ34_11980: tRNA-Gly [K14225]
* IRJ34_18310: tRNA-Gly [K14225]
* IRJ34_12085: tRNA-His [K14226]
* IRJ34_00045: tRNA-Ile [K14227]
* IRJ34_00170: tRNA-Leu [K14228]
* IRJ34_06155: tRNA-Leu [K14228]
* IRJ34_09250: tRNA-Leu [K14228]
* IRJ34_10835: tRNA-Leu [K14228]
* IRJ34_12660: tRNA-Leu [K14228]
* IRJ34_20520: tRNA-Leu [K14228]
* IRJ34_00910: tRNA-Lys [K14229]
* IRJ34_12640: tRNA-Lys [K14229]
* IRJ34_12645: tRNA-Lys [K14229]
* IRJ34_07185: tRNA-Ile [K14230]
* IRJ34_13690: tRNA-Met [K14230]
* IRJ34_13695: tRNA-Met [K14230]
* IRJ34_15110: tRNA-Met [K14230]
* IRJ34_01825: tRNA-Phe [K14231]
* IRJ34_08390: tRNA-Pro [K14232]
* IRJ34_11975: tRNA-Pro [K14232]
* IRJ34_16580: tRNA-Pro [K14232]
* IRJ34_02860: tRNA-Ser [K14233]
* IRJ34_03595: tRNA-Ser [K14233]
* IRJ34_03830: tRNA-Ser [K14233]
* IRJ34_03865: tRNA-Ser [K14233]
* IRJ34_03970: tRNA-Thr [K14234]
* IRJ34_04235: tRNA-Thr [K14234]
* IRJ34_15115: tRNA-Thr [K14234]
* IRJ34_14875: tRNA-Trp [K14235]
* IRJ34_15290: tRNA-Tyr [K14236]
* IRJ34_09080: tRNA-Val [K14237]
* IRJ34_09090: tRNA-Val [K14237]
* IRJ34_09105: tRNA-Val [K14237]
* IRJ34_12205: tRNA-Val [K14237]
* IRJ34_09565: tRNA-Sec [K14238]
